# Arginine biosynthesis - Gottfriedia acidiceleris
KEGG pathway gaj00220
Organism: Gottfriedia acidiceleris (Prokaryotes > Bacteria > Bacilli > Gottfriedia)
Genes are placed on KEGG's reference pathway by orthology. The organism may not use every step.
Class: Metabolism > Amino acid metabolism

## Ornithine biosynthesis, glutamate => ornithine (module M00028, complete in this genome)
(1) L-Glutamate => N-Acetyl-L-glutamate. Acetyl-CoA + L-Glutamate <=> CoA + N-Acetyl-L-glutamate (R00259, EC 2.3.1.1). Catalysed by glutamate N-acetyltransferase / amino-acid N-acetyltransferase: argJ (MY490_12305).
(2) N-Acetyl-L-glutamate => N-Acetyl-L-glutamate 5-phosphate. ATP + N-Acetyl-L-glutamate <=> ADP + N-Acetyl-L-glutamate 5-phosphate (R02649, EC 2.7.2.8). Catalysed by acetylglutamate kinase: argB (MY490_12300).
(3) N-Acetyl-L-glutamate 5-phosphate => N-Acetyl-L-glutamate 5-semialdehyde. N-Acetyl-L-glutamate 5-semialdehyde + Orthophosphate + NADP+ <=> N-Acetyl-L-glutamate 5-phosphate + NADPH + H+ (R03443, EC 1.2.1.38). Catalysed by N-acetyl-gamma-glutamyl-phosphate reductase: argC (MY490_12310).
(4) N-Acetyl-L-glutamate 5-semialdehyde => N-Acetylornithine. N-Acetylornithine + 2-Oxoglutarate <=> N-Acetyl-L-glutamate 5-semialdehyde + L-Glutamate (R02283, EC 2.6.1.11). Catalysed by acetylornithine/N-succinyldiaminopimelate aminotransferase: MY490_12295.
(5) N-Acetylornithine => L-Ornithine. N-Acetylornithine + H2O <=> Acetate + L-Ornithine (R00669, EC 3.5.1.16). Catalysed by acetylornithine deacetylase: MY490_01860, MY490_08260. Alternatively: N-Acetylornithine + L-Glutamate <=> L-Ornithine + N-Acetyl-L-glutamate (R02282, EC 2.3.1.35). Catalysed by glutamate N-acetyltransferase / amino-acid N-acetyltransferase: argJ.

## Arginine biosynthesis, ornithine => arginine (module M00844, complete in this genome)
(1) Carbamoyl phosphate + L-Ornithine => L-Citrulline. Carbamoyl phosphate + L-Ornithine <=> Orthophosphate + L-Citrulline (R01398, EC 2.1.3.3). Catalysed by ornithine carbamoyltransferase: argF (MY490_17345).
(2) L-Citrulline + L-Aspartate => N-(L-Arginino)succinate. ATP + L-Citrulline + L-Aspartate <=> AMP + Diphosphate + N-(L-Arginino)succinate (R01954, EC 6.3.4.5). Catalysed by argininosuccinate synthase: MY490_17340.
(3) N-(L-Arginino)succinate => L-Arginine + Fumarate. N-(L-Arginino)succinate <=> Fumarate + L-Arginine (R01086, EC 4.3.2.1). Catalysed by argininosuccinate lyase: argH (MY490_17335).

## Ornithine-ammonia cycle (module M00978, partly present)
(1) Ammonia => L-Glutamine. ATP + L-Glutamate + Ammonia <=> ADP + Orthophosphate + L-Glutamine (R00253, EC 6.3.1.2). Catalysed by glutamine synthetase: glnA (MY490_13365), MY490_13370.
(2) L-Glutamine => Carbamoyl phosphate. 2 ATP + L-Glutamine + HCO3- + H2O <=> 2 ADP + Orthophosphate + L-Glutamate + Carbamoyl phosphate (R00575, EC 6.3.5.5). Catalysed by carbamoyl-phosphate synthase large subunit: carB (MY490_15000); carbamoyl-phosphate synthase small subunit: MY490_15005.
(3) Carbamoyl phosphate => L-Citrulline. Reaction R01398 (argF), as in step 1 of module M00844.
(4) L-Citrulline => N-(L-Arginino)succinate. Reaction R01954 (MY490_17340), as in step 2 of module M00844.
(5) N-(L-Arginino)succinate => L-Arginine. Reaction R01086 (argH), as in step 3 of module M00844.
(6) L-Arginine => CO2 + Ammonia. Reaction R13308. No gene is listed for this step.

## Further reactions
- N-Acetyl-L-citrulline => L-Citrulline. N-Acetyl-L-citrulline + H2O <=> Acetate + L-Citrulline (R09107, EC 3.5.1.16). Catalysed by acetylornithine deacetylase: MY490_01860, MY490_08260.
- L-Arginine => L-Ornithine + Urea. L-Arginine + H2O <=> L-Ornithine + Urea (R00551, EC 3.5.3.1). Catalysed by arginase: rocF (MY490_01005).
- L-Glutamate <=> Ammonia. L-Glutamate + NAD+ + H2O <=> 2-Oxoglutarate + Ammonia + NADH + H+ (R00243, EC 1.4.1.2). Catalysed by glutamate dehydrogenase: MY490_01910, MY490_02185, MY490_08985.
- L-Arginine <=> L-Citrulline. 2 L-Arginine + 3 Reduced flavodoxin + 4 Oxygen <=> 2 L-Citrulline + 2 Nitric oxide + 3 Oxidized flavodoxin + 4 H2O (R11711, EC 1.14.14.47). Catalysed by nitric-oxide synthase, bacterial: MY490_04670.
- L-Glutamine => Ammonia. L-Glutamine + H2O <=> L-Glutamate + Ammonia (R00256, EC 3.5.1.2, 6.3.5.5). Catalysed by glutaminase: glsA (MY490_03180); carbamoyl-phosphate synthase large subunit: carB; carbamoyl-phosphate synthase small subunit: MY490_15005; phosphoribosylformylglycinamidine synthase subunit PurQ / glutaminase: purQ (MY490_01640).
- 2-Oxoglutarate => L-Glutamate. L-Aspartate + 2-Oxoglutarate <=> Oxaloacetate + L-Glutamate (R00355, EC 2.6.1.1). Catalysed by aspartate aminotransferase: MY490_09220.

## Compounds on the reference map, across all species
CO2; Ammonia; L-Glutamate; 2-Oxoglutarate; L-Aspartate; L-Arginine; L-Glutamine; L-Ornithine; Urea; Fumarate; Carbamoyl phosphate; L-Citrulline; N-Acetylornithine; N-Acetyl-L-glutamate; Urea-1-carboxylate; N-Acetyl-L-glutamate 5-semialdehyde; N-(L-Arginino)succinate; N-Acetyl-L-glutamate 5-phosphate; N-Acetyl-L-citrulline; LysW-L-glutamate; LysW-L-glutamyl 5-phosphate; LysW-L-glutamate 5-semialdehyde; LysW-L-ornithine

## Modules complete in this genome
- Ornithine biosynthesis, glutamate => ornithine (M00028)
- Arginine biosynthesis, ornithine => arginine (M00844)

## Related pathways
- Citrate cycle (TCA cycle); Pyrimidine metabolism; Alanine, aspartate and glutamate metabolism; Arginine and proline metabolism; D-Amino acid metabolism; Nitrogen metabolism
